MapMan bin: 25 > 1 > 4
Species: Solanum tuberosum
Database: MapMan bin assignment (Mercator4 v7, UniTato)
Identifier: 25.1.4
Parent bin: Nutrient uptake > nitrogen assimilation
Child terms with annotated genes: 25 > 1 > 4 > 2 (2); 25 > 1 > 4 > 1 (4)

25 > 1 > 4 > 2 (2):
Soltu.DM.03G022630, Soltu.DM.03G009790

25 > 1 > 4 > 1 (4):
Soltu.DM.05G020950, Soltu.DM.04G008860, Soltu.DM.11G001770, Soltu.DM.01G023770
